FAD biosynthesis in Momordica charantia

Class: Cofactor biosynthesis. Proteins placed by automatic annotation (unreviewed entries).

Other members. Genes: LOC111010190 (A0A6J1CF71)
